UDP-alpha-D-xylose biosynthesis in Hymenobacter setariae

Class: Nucleotide-sugar biosynthesis. Proteins placed by automatic annotation (unreviewed entries).

Other members. Genes: FNT36_18820 (A0A558BP11)
